One subsystem of AGORA2 Eggerthella lenta RC46F, a genome-scale metabolic model of Eggerthella lenta RC46F, version 2.01: 24 reactions and 10 genes.

- chorismate => 4-hydroxybenzoate + Pyruvate in the cytosol. Chorismate pyruvate lyase (EC 4.1.3.40), no gene assigned.
- 4-hydroxybenzoate + all-trans-Octaprenyl diphosphate => 3-Octaprenyl-4-hydroxybenzoate + Diphosphate in the cytosol. Hydroxybenzoate octaprenyltransferase (EC 2.5.1.39), no gene assigned.
- 3-Octaprenyl-4-hydroxybenzoate + H+ => 2-Octaprenylphenol + CO2 in the cytosol. Octaprenyl-hydroxybenzoate decarboxylase (EC 4.1.1.-), no gene assigned.
- 2-Octaprenylphenol + 2 ATP + 3 H2O + NAD+ => 2-Octaprenyl-6-hydroxyphenol + 2 ADP + 3 H+ + NADH + 2 phosphate in the cytosol. 2-Octaprenylphenol hydroxylase (anaerobic), no gene assigned.
- 2-Octaprenyl-6-hydroxyphenol + S-Adenosyl-L-methionine => 2-Octaprenyl-6-methoxyphenol + S-Adenosyl-L-homocysteine + H+ in the cytosol. 2-octaprenyl-6-hydroxyphenol methylase (EC 2.1.1.222, 2.1.1.64), no gene assigned.
- 2-Octaprenyl-6-methoxyphenol + 2 ATP + 3 H2O + NAD+ => 2-Octaprenyl-6-methoxy-1,4-benzoquinol + 2 ADP + 3 H+ + NADH + 2 phosphate in the cytosol. 2-octaprenyl-6-methoxyphenol hydroxylase (anaerobic) (EC 1.14.13.-), no gene assigned.
- 2-Octaprenyl-6-methoxy-1,4-benzoquinol + S-Adenosyl-L-methionine => 2-Octaprenyl-3-methyl-6-methoxy- 1,4-benzoquinol + S-Adenosyl-L-homocysteine + H+ in the cytosol. 2-Octaprenyl-6-methoxy-benzoquinol methylase (EC 2.1.1.201), no gene assigned.
- 2-Octaprenyl-3-methyl-6-methoxy- 1,4-benzoquinol + 2 ATP + 3 H2O + NAD+ => 2-Octaprenyl-3-methyl-5-hydroxy-6-methoxy-1,4-benzoquinol + 2 ADP + 3 H+ + NADH + 2 phosphate in the cytosol. 2-Octaprenyl-3-methyl-6-methoxy-1,4-benzoquinol hydroxylase (anaerobic) (EC 1.14.13.-), no gene assigned.
- 2-Octaprenyl-3-methyl-5-hydroxy-6-methoxy-1,4-benzoquinol + S-Adenosyl-L-methionine => S-Adenosyl-L-homocysteine + H+ + Ubiquinol-8 in the cytosol. 3-Dimethylubiquinonol 3-methyltransferase (EC 2.1.1.64), no gene assigned.
- S-Adenosyl-L-homocysteine + Menaquinol 7 + NADP+ => 2-Demethylmenaquinone 7 + S-Adenosyl-L-methionine + NADPH in the cytosol. S-adenosylmethione,2-demthylmenaquinone methyltransferase (menaquinone 7), no gene assigned.
- 2-Demethylmenaquinone 7 + CO2 + NADH + Diphosphate => 1,4-Dihydroxy-2-naphthoate + all-trans-Heptaprenyl diphosphate + NAD+ in the cytosol. 1,4-dihydroxy-2-naphthoate polyprenyltransferase (EC 2.5.1.74), no gene assigned.
- 1,4-Dihydroxy-2-naphthoate + all-trans-Octaprenyl diphosphate => 2-Demethylmenaquinone 8 + CO2 + H+ + Diphosphate in the cytosol. 1,4-dihydroxy-2-naphthoate octaprenyltransferase, no gene assigned.
- 2-Demethylmenaquinone 8 + S-Adenosyl-L-methionine <=> S-Adenosyl-L-homocysteine + H+ + Menaquinone 8 in the cytosol. S-adenosylmethione:2-demthylmenaquinone methyltransferase (menaquinone 8), no gene assigned.
- 1,4-Dihydroxy-2-naphthoate + H+ + all-trans-Octaprenyl diphosphate => 2-Demethylmenaquinol 8 + CO2 + Diphosphate in the cytosol. 1,4-dihydroxy-2-naphthoate octaprenyltransferase (EC 2.5.1.74), no gene assigned.
- 2-Demethylmenaquinol 8 + S-Adenosyl-L-methionine => S-Adenosyl-L-homocysteine + H+ + Menaquinol 8 in the cytosol. S-adenosylmethione:2-demthylmenaquinole methyltransferase (menaquinone 8) (EC 2.1.1.163), no gene assigned.
- 2-Oxoglutarate + H+ + Isochorismate <=> 2-Succinyl-6-hydroxy-2,4-cyclohexadiene-1-carboxylate + CO2 + Pyruvate in the cytosol. 2 succinyl 6 hydroxy 2 4 cyclohexadiene 1 carboxylate synthase (EC 4.2.99.20, 2.2.1.9), no gene assigned.
- 2-Succinyl-6-hydroxy-2,4-cyclohexadiene-1-carboxylate => H2O + o-Succinylbenzoate in the cytosol. O-succinylbenzoate-CoA synthase (EC 4.2.1.-), no gene assigned.
- ATP + CoA + o-Succinylbenzoate => AMP + Diphosphate + O-Succinylbenzoyl-CoA in the cytosol. o-succinylbenzoate-CoA ligase (EC 6.2.1.26), encoded by Eggerthella_lenta_RC46F.CDS.1339 or Eggerthella_lenta_RC46F.CDS.1339_CDS.
- H+ + O-Succinylbenzoyl-CoA => 1,4-Dihydroxy-2-naphthoyl-CoA + H2O in the cytosol. 1,4-dihydroxy-2-naphthoyl-CoA synthase, encoded by Eggerthella_lenta_RC46F.CDS.1340 or Eggerthella_lenta_RC46F.CDS.1340_CDS.
- 1,4-Dihydroxy-2-naphthoyl-CoA + H2O => CoA + 1,4-Dihydroxy-2-naphthoate + H+ in the cytosol. 1,4-dihydroxy-2-naphthoyl-CoA hydrolase, no gene assigned.
- O-Succinylbenzoyl-CoA => CoA + 1,4-Dihydroxy-2-naphthoate in the cytosol. naphthoate synthase (EC 4.1.3.36), encoded by Eggerthella_lenta_RC46F.CDS.1340_CDS or Eggerthella_lenta_RC46F.CDS.1340.
- chorismate <=> Isochorismate in the cytosol. isochorismate synthase (EC 5.4.99.6), encoded by (Eggerthella_lenta_RC46F.CDS.1345_CDS or Eggerthella_lenta_RC46F.CDS.1345) or (Eggerthella_lenta_RC46F.CDS.1345_CDS or Eggerthella_lenta_RC46F.CDS.1345) or (Eggerthella_lenta_RC46F.CDS.1345 or Eggerthella_lenta_RC46F.CDS.1345_CDS).
- 2-Oxoglutarate + H+ + Isochorismate => 2-Succinyl-5-enolpyruvyl-6-hydroxy-3-cyclohexene-1-carboxylate + CO2 in the cytosol. 2-succinyl-5-enolpyruvyl-6-hydroxy-3-cyclohexene-1-carboxylic-acid synthase (EC 2.2.1.9), encoded by Eggerthella_lenta_RC46F.CDS.1344_CDS or Eggerthella_lenta_RC46F.CDS.1344.
- 2-Succinyl-5-enolpyruvyl-6-hydroxy-3-cyclohexene-1-carboxylate => 2-Succinyl-6-hydroxy-2,4-cyclohexadiene-1-carboxylate + Pyruvate in the cytosol. 2-succinyl-6-hydroxy-2,4-cyclohexadiene-1-carboxylate synthase (EC 4.2.99.20), encoded by Eggerthella_lenta_RC46F.CDS.1343_CDS or Eggerthella_lenta_RC46F.CDS.1343.

Genes: Eggerthella_lenta_RC46F.CDS.1340, Eggerthella_lenta_RC46F.CDS.1340_CDS, Eggerthella_lenta_RC46F.CDS.1345_CDS, Eggerthella_lenta_RC46F.CDS.1345, Eggerthella_lenta_RC46F.CDS.1344_CDS, Eggerthella_lenta_RC46F.CDS.1344, Eggerthella_lenta_RC46F.CDS.1343_CDS, Eggerthella_lenta_RC46F.CDS.1343, Eggerthella_lenta_RC46F.CDS.1339, Eggerthella_lenta_RC46F.CDS.1339_CDS

Subsystem: Ubiquinone and other terpenoid-quinone biosynthesis